# 7 > 5 > 5

Organism: Solanum tuberosum
Source: MapMan bin assignment (Mercator4 v7, UniTato)

Genes assigned to this bin (2):
- Soltu.DM.01G049660
- Soltu.DM.01G049650

Identifier: 7.5.5
Parent bin: Coenzyme metabolism > tetrahydrofolate metabolism
